Organism: Triticum dicoccoides
Source: MapMan bin assignment (PLAZA 5.0)

Receptor protein (15):
LOC119286950, LOC119294760, LOC119298725, LOC119306945, LOC119312769, LOC119314288, LOC119322624, LOC119326694, LOC119352611, LOC119361640, LOC119367547, TRIDC3BG069570, TRIDC6AG043620, TRIDC6AG058720, TRIDC6BG069480

Receptor regulatory factor (4):
- LOC119268661 (protein REVERSION-TO-ETHYLENE SENSITIVITY1-like)
- LOC119276558 (protein REVERSION-TO-ETHYLENE SENSITIVITY1-like)
- LOC119303590 (protein RTE1-HOMOLOG-like)
- LOC119312255 (protein RTE1-HOMOLOG-like)

Receptor regulatory factor (2):
LOC119302713 LOC119311392

Modulator (4):
LOC119355252, LOC119364380, TRIDC4AG036290, TRIDC4BG013530

Transducer EIN2 kinase (2):
- TRIDC4BG002110
- TRIDC4AG046260

Transducer (5):
- LOC119286960 (protein ETHYLENE-INSENSITIVE 2-like)
- LOC119301078 (protein ETHYLENE-INSENSITIVE 2-like)
- LOC119308598 (protein ETHYLENE-INSENSITIVE 2-like)
- TRIDC2BG016630
- TRIDC4BG006190

EIN2-stabilizing factor (2):
- TRIDC4AG065860
- TRIDC7AG004560

Transducer (14):
- LOC119316043 (ETHYLENE INSENSITIVE 3-like 5 protein)
- TRIDC2AG047090
- LOC119302041 (ETHYLENE INSENSITIVE 3-like 3 protein)
- LOC119310836 (ETHYLENE INSENSITIVE 3-like 3 protein)
- TRIDC6BG060450
- LOC119285566 (protein ETHYLENE-INSENSITIVE 3-like 1a)
- LOC119328784 (ETHYLENE INSENSITIVE 3-like 3 protein)
- LOC119290628 (protein ETHYLENE-INSENSITIVE 3-like 1a)
- TRIDC3AG056390
- TRIDC2AG011680
- TRIDC3BG063130
- TRIDC2BG014520
- TRIDC7BG023000
- LOC119367899 (ETHYLENE INSENSITIVE 3-like 5 protein)

EIN3-substrate-adaptor of SCF ubiquitin protein ligase complex (4):
LOC119316628, LOC119322965, LOC119337785, TRIDC7AG052690

MapMan bin: Phytohormone action > ethylene > perception and signal transduction
Identifier: 11.5.2
Parent bin: Phytohormone action > ethylene
Child terms with annotated genes: Phytohormone action > ethylene > perception and signal transduction > receptor protein (ETR/ERS) (15); Phytohormone action > ethylene > perception and signal transduction > receptor regulatory factor (RTE/RTH) (4); Phytohormone action > ethylene > perception and signal transduction > receptor regulatory factor (TRP1) (2); Phytohormone action > ethylene > perception and signal transduction > signal modulator (ARGOS) (4); Phytohormone action > ethylene > perception and signal transduction > signal transducer EIN2 kinase (CTR1) (2); Phytohormone action > ethylene > perception and signal transduction > signal transducer (EIN2) (5); Phytohormone action > ethylene > perception and signal transduction > EIN2-stabilizing factor (MHZ3) (2); Phytohormone action > ethylene > perception and signal transduction > signal transducer (EIN3/EIL) (14); Phytohormone action > ethylene > perception and signal transduction > EIN3-substrate-adaptor of SCF ubiquitin protein ligase complex (EBF) (4)
